Riboflavin biosynthesis in Altericroceibacterium indicum

Class: Cofactor biosynthesis. Proteins placed by automatic annotation (unreviewed entries).

Sub-pathway: 2-hydroxy-3-oxobutyl phosphate from D-ribulose 5-phosphate
Step 1 of 1: 3,4-dihydroxy-2-butanone-4-phosphate synthase (EC 4.1.99.12). Genes: ribB (GRI39_01415, A0A845A4P5), ribB (GRI39_14225, A0A845A9V5)
  D-ribulose 5-phosphate = (2S)-2-hydroxy-3-oxobutyl phosphate + formate + H(+) [RHEA:18457]

Sub-pathway: 5-amino-6-(D-ribitylamino)uracil from GTP
Step 1 of 4: GTP cyclohydrolase II (EC 3.5.4.25). Genes: ribA (GRI39_09780, A0A845AC33)
  GTP + 4 H2O = 2,5-diamino-6-hydroxy-4-(5-phosphoribosylamino)-pyrimidine + formate + 2 phosphate + 3 H(+) [RHEA:23704]
Step 2 of 4: diaminohydroxyphosphoribosylaminopyrimidine deaminase (EC 3.5.4.26); 5-amino-6-(5-phosphoribosylamino)uracil reductase (EC 1.1.1.193). Genes: ribD (GRI39_08545, A0A845A8Q4)
  2,5-diamino-6-hydroxy-4-(5-phosphoribosylamino)-pyrimidine + H2O + H(+) = 5-amino-6-(5-phospho-D-ribosylamino)uracil + NH4(+) [RHEA:21868]
  5-amino-6-(5-phospho-D-ribitylamino)uracil + NADP(+) = 5-amino-6-(5-phospho-D-ribosylamino)uracil + NADPH + H(+) [RHEA:17845]

Sub-pathway: riboflavin from 2-hydroxy-3-oxobutyl phosphate and 5-amino-6-(D-ribitylamino)uracil
Step 1 of 2: 6,7-dimethyl-8-ribityllumazine synthase (EC 2.5.1.78). Genes: ribH (GRI39_03530, A0A845AD46)
  (2S)-2-hydroxy-3-oxobutyl phosphate + 5-amino-6-(D-ribitylamino)uracil = 6,7-dimethyl-8-(1-D-ribityl)lumazine + phosphate + 2 H2O + H(+) [RHEA:26152]
